Cell cycle organisation > organellar DNA replication > type-Ia DNA topoisomerase
Capsicum annuum, MapMan bin assignment (PLAZA 5.0)

Identifier: 13.5.4
Parent bin: Cell cycle organisation > organellar DNA replication

Genes assigned to this bin (1):
- CAN.G809.41
